Organism: Botrimarina mediterranea. Proteins placed by automatic annotation (unreviewed entries).

Sub-pathway: IMP from hypoxanthine
Step 1 of 1: hypoxanthine phosphoribosyltransferase (EC 2.4.2.8). Genes: hpt (Spa11_17100, A0A518K6T4)
  IMP + diphosphate = hypoxanthine + 5-phospho-alpha-D-ribose 1-diphosphate [RHEA:17973]
  GMP + diphosphate = guanine + 5-phospho-alpha-D-ribose 1-diphosphate [RHEA:25424]

Pathway: IMP biosynthesis via salvage pathway (purine metabolism) in Botrimarina mediterranea.
